Pathway: Lysine biosynthesis - Brucella canis ATCC 23365
KEGG pathway bcs00300
Organism: Brucella canis ATCC 23365 (Prokaryotes > Bacteria > Alphaproteobacteria > Brucella)
Derived from the reference map by orthology, which does not show that the pathway is active here.
Class: Metabolism > Amino acid metabolism

Lysine biosynthesis, succinyl-DAP pathway, aspartate => lysine (module M00016, complete in this genome)
Step 1: L-Aspartate => 4-Phospho-L-aspartate. ATP + L-Aspartate <=> ADP + 4-Phospho-L-aspartate (R00480, EC 2.7.2.4). Catalysed by aspartate kinase: BCAN_A1915.
Step 2: 4-Phospho-L-aspartate => L-Aspartate 4-semialdehyde. L-Aspartate 4-semialdehyde + Orthophosphate + NADP+ <=> 4-Phospho-L-aspartate + NADPH + H+ (R02291, EC 1.2.1.11). Catalysed by aspartate-semialdehyde dehydrogenase: asd (BCAN_B0905).
Step 3: L-Aspartate 4-semialdehyde => (2S,4S)-4-Hydroxy-2,3,4,5-tetrahydrodipicolinate. L-Aspartate 4-semialdehyde + Pyruvate <=> (2S,4S)-4-Hydroxy-2,3,4,5-tetrahydrodipicolinate + H2O (R10147, EC 4.3.3.7). Catalysed by 4-hydroxy-tetrahydrodipicolinate synthase: dapA (BCAN_A0659), dapA (BCAN_B0409).
Step 4: (2S,4S)-4-Hydroxy-2,3,4,5-tetrahydrodipicolinate => 2,3,4,5-Tetrahydrodipicolinate. 2,3,4,5-Tetrahydrodipicolinate + NAD+ + H2O <=> (2S,4S)-4-Hydroxy-2,3,4,5-tetrahydrodipicolinate + NADH + H+ (R04198, EC 1.17.1.8). Catalysed by 4-hydroxy-tetrahydrodipicolinate reductase: dapB (BCAN_B1072). Alternatively: 2,3,4,5-Tetrahydrodipicolinate + NADP+ + H2O <=> (2S,4S)-4-Hydroxy-2,3,4,5-tetrahydrodipicolinate + NADPH + H+ (R04199, EC 1.17.1.8). Catalysed by 4-hydroxy-tetrahydrodipicolinate reductase: dapB.
Step 5: 2,3,4,5-Tetrahydrodipicolinate => N-Succinyl-2-L-amino-6-oxoheptanedioate. Succinyl-CoA + 2,3,4,5-Tetrahydrodipicolinate + H2O <=> CoA + N-Succinyl-2-L-amino-6-oxoheptanedioate (R04365, EC 2.3.1.117). Catalysed by 2,3,4,5-tetrahydropyridine-2,6-dicarboxylate N-succinyltransferase: dapD (BCAN_B1049).
Step 6: N-Succinyl-2-L-amino-6-oxoheptanedioate <=> N-Succinyl-LL-2,6-diaminoheptanedioate. N-Succinyl-LL-2,6-diaminoheptanedioate + 2-Oxoglutarate <=> N-Succinyl-2-L-amino-6-oxoheptanedioate + L-Glutamate (R04475, EC 2.6.1.17). Catalysed by acetylornithine/N-succinyldiaminopimelate aminotransferase: argD (BCAN_A0307).
Step 7: N-Succinyl-LL-2,6-diaminoheptanedioate => LL-2,6-Diaminoheptanedioate. N-Succinyl-LL-2,6-diaminoheptanedioate + H2O <=> Succinate + LL-2,6-Diaminoheptanedioate (R02734, EC 3.5.1.18). Catalysed by succinyl-diaminopimelate desuccinylase: dapE (BCAN_B1051).
Step 8: LL-2,6-Diaminoheptanedioate <=> meso-2,6-Diaminoheptanedioate (R02735, EC 5.1.1.7). Catalysed by diaminopimelate epimerase: dapF (BCAN_A1976).
Step 9: meso-2,6-Diaminoheptanedioate => L-Lysine. meso-2,6-Diaminoheptanedioate <=> L-Lysine + CO2 (R00451, EC 4.1.1.20). Catalysed by diaminopimelate decarboxylase: lysA (BCAN_A2028).

Further reactions
- meso-2,6-Diaminoheptanedioate => UDP-N-acetylmuramoyl-L-alanyl-gamma-D-glutamyl-meso-2,6-diaminopimelate. ATP + UDP-N-acetylmuramoyl-L-alanyl-D-glutamate + meso-2,6-Diaminoheptanedioate <=> ADP + Orthophosphate + UDP-N-acetylmuramoyl-L-alanyl-gamma-D-glutamyl-meso-2,6-diaminopimelate (R02788, EC 6.3.2.13). Catalysed by UDP-N-acetylmuramoyl-L-alanyl-D-glutamate--2,6-diaminopimelate ligase: murE (BCAN_A1469).
- UDP-N-acetylmuramoyl-L-alanyl-gamma-D-glutamyl-meso-2,6-diaminopimelate => UDP-N-acetylmuramoyl-L-alanyl-D-glutamyl-6-carboxy-L-lysyl-D-alanyl-D-alanine. ATP + UDP-N-acetylmuramoyl-L-alanyl-gamma-D-glutamyl-meso-2,6-diaminopimelate + D-Alanyl-D-alanine <=> ADP + Orthophosphate + UDP-N-acetylmuramoyl-L-alanyl-D-glutamyl-6-carboxy-L-lysyl-D-alanyl-D-alanine (R04617, EC 6.3.2.10). Catalysed by UDP-N-acetylmuramoyl-tripeptide--D-alanyl-D-alanine ligase: murF (BCAN_A1468).
- L-Homoserine <=> L-Aspartate 4-semialdehyde. L-Homoserine + NAD+ <=> L-Aspartate 4-semialdehyde + NADH + H+ (R01773, EC 1.1.1.3). Catalysed by homoserine dehydrogenase: BCAN_A1295.
- L-Homoserine <=> L-Aspartate 4-semialdehyde. L-Homoserine + NADP+ <=> L-Aspartate 4-semialdehyde + NADPH + H+ (R01775, EC 1.1.1.3). Catalysed by homoserine dehydrogenase: BCAN_A1295.

Compounds on the reference map, across all species
Acetyl-CoA; 2-Oxoglutarate; L-Lysine; L-Aspartate; L-Homoserine; 2-Oxoadipate; L-Aspartate 4-semialdehyde; N6-(L-1,3-Dicarboxypropyl)-L-lysine; LL-2,6-Diaminoheptanedioate; meso-2,6-Diaminoheptanedioate; L-2-Aminoadipate; (R)-2-Hydroxybutane-1,2,4-tricarboxylate; 4-Phospho-L-aspartate; L-2-Amino-6-oxoheptanedioate; 2,3,4,5-Tetrahydrodipicolinate; (Z)-But-1-ene-1,2,4-tricarboxylate; L-2-Aminoadipate 6-semialdehyde; N6-Acetyl-LL-2,6-diaminoheptanedioate; N-Succinyl-LL-2,6-diaminoheptanedioate; N-Succinyl-2-L-amino-6-oxoheptanedioate; UDP-N-acetylmuramoyl-L-alanyl-gamma-D-glutamyl-meso-2,6-diaminopimelate; UDP-N-acetylmuramoyl-L-alanyl-D-glutamyl-6-carboxy-L-lysyl-D-alanyl-D-alanine; alpha-Aminoadipoyl-S-acyl enzyme; N-Acetyl-L-2-amino-6-oxopimelate; L-2-Aminoadipate adenylate; Homoisocitrate; L-Pyrrolysine; LysW-gamma-L-alpha-aminoadipate; LysW-gamma-L-alpha-aminoadipyl 6-phosphate; LysW-gamma-L-alpha-aminoadipate 6-semialdehyde; LysW-gamma-L-lysine; (2S,4S)-4-Hydroxy-2,3,4,5-tetrahydrodipicolinate; (2R,3R)-3-Methylornithine; (2R,3R)-3-Methylornithinyl-N6-lysine; (2R,3R)-3-Methylglutamyl-5-semialdehyde-N6-lysine

Modules complete in this genome
- Lysine biosynthesis, succinyl-DAP pathway, aspartate => lysine (M00016)

Related pathways
- Glycolysis / Gluconeogenesis; Citrate cycle (TCA cycle); Alanine, aspartate and glutamate metabolism; Glycine, serine and threonine metabolism; Lysine degradation; Peptidoglycan biosynthesis; Pyruvate metabolism
